One subsystem of Photobacterium_phosphoreum_S17_bc13_testmultiplegenomes (TheMEMOLab/SalmonMicrobialGenomeAtlas_SMGA), a genome-scale metabolic model of Photobacterium phosphoreum: 14 reactions and 9 genes.

- D-Erythrose 4-phosphate + H2O + NAD+ ⇌ 4-Phospho-D-erythronate + 2 H+ + NADH in the cytosol. Erythrose 4-phosphate dehydrogenase (EC 1.2.1.72), encoded by Photobacterium_phosphoreum_S17_bc13__testmultiplegenomes.RAST.CDS.1577.
- 4-Phospho-D-erythronate + NAD+ ⇌ H+ + NADH + 2-Oxo-3-hydroxy-4-phosphobutanoate in the cytosol. Erythronate 4-phosphate (4per) dehydrogenase (EC 1.1.1.290), encoded by Photobacterium_phosphoreum_S17_bc13__testmultiplegenomes.RAST.CDS.1233.
- L-glutamate + 2-Oxo-3-hydroxy-4-phosphobutanoate ⇌ 2-Oxoglutarate + O-Phospho-4-hydroxy-L-threonine in the cytosol. O-Phospho-4-hydroxy-L-threonine:2-oxoglutarate aminotransferase (EC 2.6.1.52), encoded by Photobacterium_phosphoreum_S17_bc13__testmultiplegenomes.RAST.CDS.3061.
- H2O + O-Phospho-4-hydroxy-L-threonine → 4-Hydroxy-L-threonine + phosphate in the cytosol. 4-Hydroxy-L-threonine synthase (EC 4.2.3, 4.2.3.1), encoded by Photobacterium_phosphoreum_S17_bc13__testmultiplegenomes.RAST.CDS.2488.
- NAD+ + O-Phospho-4-hydroxy-L-threonine ⇌ 2-Amino-3-oxo-4-phosphonooxybutyrate + H+ + NADH in the cytosol. NAD-dependent threonine 4-phosphate dehydrogenase, encoded by Photobacterium_phosphoreum_S17_bc13__testmultiplegenomes.RAST.CDS.2363.
- NAD+ + O-Phospho-4-hydroxy-L-threonine ⇌ 3-Amino-2-oxopropyl phosphate + CO2 + NADH in the cytosol. 4-(phosphonooxy)threonine:NAD oxidoreductase, encoded by Photobacterium_phosphoreum_S17_bc13__testmultiplegenomes.RAST.CDS.2363.
- 3-Amino-2-oxopropyl phosphate + 1-deoxy-D-xylulose 5-phosphate → 2 H2O + H+ + Pyridoxine 5-phosphate + phosphate in the cytosol. pyridoxine 5-phosphate synthase, encoded by Photobacterium_phosphoreum_S17_bc13__testmultiplegenomes.RAST.CDS.1543.
- O2 + Pyridoxine 5-phosphate → Hydrogen peroxide + Pyridoxal 5-phosphate in the cytosol. Pyridoxine 5-Phosphate Oxidase, encoded by Photobacterium_phosphoreum_S17_bc13__testmultiplegenomes.RAST.CDS.3227.
- H2O + Pyridoxal 5-phosphate → phosphate + Pyridoxal in the cytosol. Pyridoxal 5-Phosphate Phosphatase (EC 3.1.3.74), encoded by Photobacterium_phosphoreum_S17_bc13__testmultiplegenomes.RAST.CDS.1946.
- ATP + Pyridoxal → ADP + H+ + Pyridoxal 5-phosphate in the cytosol. Pyridoxal Kinase (EC 2.7.1.35), encoded by Photobacterium_phosphoreum_S17_bc13__testmultiplegenomes.RAST.CDS.3465.
- NAD+ + Pyridoxine 5-phosphate → H+ + NADH + Pyridoxal 5-phosphate in the cytosol. pyridoxine 5-phosphate oxidase (anaerboic, no gene assigned.
- ATP + Pyridoxamine → ADP + H+ + Pyridoxamine 5-phosphate in the cytosol. Pyridoxamine Kinase (EC 2.7.1.35), encoded by Photobacterium_phosphoreum_S17_bc13__testmultiplegenomes.RAST.CDS.3465.
- H2O + O2 + Pyridoxamine 5-phosphate → Hydrogen peroxide + Ammonium + Pyridoxal 5-phosphate in the cytosol. Pyridoxamine 5-Phosphate Oxidase, encoded by Photobacterium_phosphoreum_S17_bc13__testmultiplegenomes.RAST.CDS.3227.
- ATP + Pyridoxine → ADP + H+ + Pyridoxine 5-phosphate in the cytosol. Pyridoxine Kinase (EC 2.7.1.35), encoded by Photobacterium_phosphoreum_S17_bc13__testmultiplegenomes.RAST.CDS.3465.

Subsystem: Vitamin B6 metabolism